Organism: Mus musculus (translated from human by orthology)
Modification: phosphorylation
Evidence: text mining, prediction, high-throughput screens or automatic expansion of pathway diagrams; not curated as such by hand; the effect may be indirect

Proteins and sites reported downstream:
Bcl2: Ser70 [REACH, Sparser; PMID 19259124]
Foxo1: Ser253 [RLIMS-P; PMID 20685959]
Irs1: Ser302 [REACH; PMID 20144759]
Nfkbia: Thr90 [PhosphoNetworks]
Plk1: Ser387 [PhosphoNetworks]
Prkcd: Ser130 [PhosphoNetworks]; Thr295 [PhosphoNetworks]
Snca: Ser129 [REACH; PMID 29501855]
Stat1: Ser727 [REACH, RLIMS-P, Sparser; PMID 16516295, 23597922]
Trim28: Ser473 [REACH, Sparser; PMID 30323812]

Upstream protein: Eif2ak2
Protein name: Interferon-induced, double-stranded RNA-activated protein kinase